One subsystem of Path2Models BMID000000142794, a genome-scale metabolic model of butyrate-producing bacterium SS3/4: 1 reaction and 2 genes.
The model assigns no subsystems; reactions are grouped by the KEGG pathway of their KEGG reaction, so a group may be only a fragment of its pathway. Arrows are two-way because the pipeline did not curate directions.

reaction | equation | compartment | EC | gene rule | PMID
(S)-3-hydroxyacyl-CoA:NAD+ oxidoreductase | H(+) + NADH(2-) + 3-oxoadipyl-CoA(5-) <=> 3-hydroxyadipyl-CoA + NAD(+) | intracellular | 1.1.1.157, 1.1.1.35 | CK3_17850 or CK3_18890 | -

Subsystem: Caprolactam degradation